# Mismatch repair - Mycoplasma yeatsii
KEGG pathway myt03430
Organism: Mycoplasma yeatsii (Prokaryotes > Bacteria > Mycoplasmatota > Mycoplasma)
Derived from the reference map by orthology, which does not show that the pathway is active here.
Class: Genetic Information Processing > Replication and repair

DNA mismatch repair (MMR) is a highly conserved biological pathway that plays a key role in maintaining genomic stability. MMR corrects DNA mismatches generated during DNA replication, thereby preventing mutations from becoming permanent in dividing cells. MMR also suppresses homologous recombination and was recently shown to play a role in DNA damage signaling. Defects in MMR are associated with genome-wide instability, predisposition to certain types of cancer including HNPCC, resistance to certain chemotherapeutic agents, and abnormalities in meiosis and sterility in mammalian systems. The Escherichia coli MMR pathway has been extensively studied and is well characterized. In E. coli, the mismatch-activated MutS-MutL-ATP complex licenses MutH to incise the nearest unmethylated GATC sequence. UvrD and an exonuclease generate a gap. This gap is filled by pol III and DNA ligase. The GATC sites are then methylated by Dam. Several human MMR proteins have been identified based on their homology to E. coli MMR proteins. These include human homologs of MutS and MutL. Although E. coli MutS and MutL proteins are homodimers, human MutS and MutL homologs are heterodimers. The role of hemimethylated dGATC sites as a signal for strand discrimination is not conserved from E. coli to human. Human MMR is presumed to be nick-directed in vivo, and is thought to discriminate daughter and template strands using a strand-specific nick.

Genes:
pcrA (MYE_00890): ATP-dependent DNA helicase PcrA [K03657; EC 5.6.2.4]
xseA (MYE_01265): exodeoxyribonuclease VII large subunit [K03601; EC 3.1.11.6]
xseB (MYE_01270): exodeoxyribonuclease VII small subunit [K03602; EC 3.1.11.6]
ssb-1 (MYE_00270): single-stranded DNA-binding protein [K03111]
ssb-2 (MYE_00525): single-stranded DNA-binding protein [K03111]
dnaE (MYE_03155): DNA polymerase III subunit alpha [K02337; EC 2.7.7.7]
polC (MYE_00985): DNA polymerase III subunit alpha [K03763; EC 2.7.7.7]
dnaN (MYE_00010): DNA polymerase III subunit beta [K02338; EC 2.7.7.7]
dnaX (MYE_03905): DNA polymerase III subunit gamma/tau [K02343; EC 2.7.7.7]
holA (MYE_01295): DNA polymerase III subunit delta [K02340; EC 2.7.7.7]
holB (MYE_03890): DNA polymerase III subunit delta' [K02341; EC 2.7.7.7]
ligA (MYE_00920): NAD-dependent DNA ligase [K01972; EC 6.5.1.2]
MYE_03090: DNA methyltransferase [K06223; EC 2.1.1.72]
